UDP-N-acetyl-alpha-D-glucosamine biosynthesis in Stenomitos frigidus ULC18

Class: Nucleotide-sugar biosynthesis. Proteins placed by automatic annotation (unreviewed entries).

Sub-pathway: UDP-N-acetyl-alpha-D-glucosamine from N-acetyl-alpha-D-glucosamine 1-phosphate
Step 1 of 1: UDP-N-acetylglucosamine diphosphorylase (EC 2.7.7.23); glucosamine-1-phosphate N-acetyltransferase (EC 2.3.1.157). Genes: glmU (C7B82_14885, A0A2T1E5V8)
  N-acetyl-alpha-D-glucosamine 1-phosphate + UTP + H(+) = UDP-N-acetyl-alpha-D-glucosamine + diphosphate [RHEA:13509]
  alpha-D-glucosamine 1-phosphate + acetyl-CoA = N-acetyl-alpha-D-glucosamine 1-phosphate + CoA + H(+) [RHEA:13725]
